Organism: Equus caballus

Receptors in cell-cell communication lists:
1. ADCY5: listed by ConnectomeDB2025; inferred from the human pair; PMID 32894219
2. ADGRB1: listed by ConnectomeDB2025; inferred from the human pair; PMID 32894219
3. CD44 (CD44 antigen): listed by ConnectomeDB2025; inferred from the human pair; PMID 32894219
4. GPR62: listed by ConnectomeDB2025; inferred from the human pair; PMID 32894219
5. LAIR1: listed by ConnectomeDB2025; inferred from the human pair; PMID 28325905
6. LOC102148327: listed by ConnectomeDB2025; inferred from the human pair; PMID 28325905
7. LRP1: listed by ConnectomeDB2025; inferred from the human pair; PMID 11560994
8. MET (Hepatocyte growth factor receptor): listed by ConnectomeDB2025; inferred from the human pair; PMID 32894219

Ligand: C1QB